MapMan bin: RNA processing > organelle machinery > RNA modification > tRNA maturation > MnmA pathway
Species: Arabidopsis thaliana
Database: MapMan bin assignment (MapMan store resource 532)
Identifier: 16.6.2.1.1
Parent bin: RNA processing > organelle machinery > RNA modification > tRNA maturation
Child terms with annotated genes: RNA processing > organelle machinery > RNA modification > tRNA maturation > MnmA pathway > tRNA thiouridylase (1)

RNA processing > organelle machinery > RNA modification > tRNA maturation > MnmA pathway > tRNA thiouridylase (1):
- AT1G51310 (tRNA (5-methylaminomethyl-2-thiouridylate)-methyltransferase)
